Target: Rd3
Organism: Mus musculus (translated from human by orthology)
Evidence: text mining, prediction, high-throughput screens or automatic expansion of pathway diagrams; not curated as such by hand
Identifier: Q8BRE0
Protein name: Protein RD3

Text-mined or predicted regulation:
Transcription factors without a cited paper, each regulates transcription of Rd3: Cebpa, Ctcf, Egr1, Esr1, Foxa1, Gata2, Gata3, Hnf4a, Stat1, Tal1, Tfap2c, Vdr [PAZAR, DoRothEA confidence D]; Znf24 [ReMap, DoRothEA confidence D]